Clusters of the STRING functional association network
Organism: Bacillus acidicola

Mixed, incl. Chromosome segregation, and DNA replication: GCA_001636425_00001; GCA_001636425_00583; GCA_001636425_01607; GCA_001636425_01608; GCA_001636425_01609; GCA_001636425_01678; GCA_001636425_02098; GCA_001636425_02141; GCA_001636425_02142; GCA_001636425_02143; GCA_001636425_02144; GCA_001636425_02145; GCA_001636425_02146; GCA_001636425_02147; GCA_001636425_02149; GCA_001636425_03271; GCA_001636425_03272; GCA_001636425_03273; GCA_001636425_04681; GCA_001636425_04701; GCA_001636425_04911; GCA_001636425_04942; GCA_001636425_04943; GCA_001636425_04944; GCA_001636425_04945; GCA_001636425_04946; GCA_001636425_04970; GCA_001636425_04971; GCA_001636425_04972; GCA_001636425_04973; GCA_001636425_04974; GCA_001636425_04975
Mixed, incl. Chromosome segregation, and DNA replication: GCA_001636425_00001; GCA_001636425_00583; GCA_001636425_01607; GCA_001636425_01608; GCA_001636425_01609; GCA_001636425_01678; GCA_001636425_02098; GCA_001636425_02149; GCA_001636425_03271; GCA_001636425_03272; GCA_001636425_03273; GCA_001636425_04681; GCA_001636425_04701; GCA_001636425_04911; GCA_001636425_04942; GCA_001636425_04943; GCA_001636425_04944; GCA_001636425_04945; GCA_001636425_04946; GCA_001636425_04970; GCA_001636425_04971; GCA_001636425_04972; GCA_001636425_04973; GCA_001636425_04974; GCA_001636425_04975
Mixed, incl. Chromosome segregation, and ParB-like nuclease domain: GCA_001636425_00001; GCA_001636425_00583; GCA_001636425_01607; GCA_001636425_01608; GCA_001636425_01609; GCA_001636425_01678; GCA_001636425_02098; GCA_001636425_02149; GCA_001636425_03271; GCA_001636425_03272; GCA_001636425_03273; GCA_001636425_04681; GCA_001636425_04701; GCA_001636425_04911; GCA_001636425_04970; GCA_001636425_04971; GCA_001636425_04972; GCA_001636425_04973; GCA_001636425_04974; GCA_001636425_04975
Pfam phage integrase family, and ParB-like nuclease domain: GCA_001636425_00001; GCA_001636425_00583; GCA_001636425_01678; GCA_001636425_02098; GCA_001636425_02149; GCA_001636425_03271; GCA_001636425_03272; GCA_001636425_03273; GCA_001636425_04681; GCA_001636425_04701; GCA_001636425_04911
ParB-like nuclease domain, and This domain directs oriented DNA translocation and forms a winged helix structure. Mutated proteins with substitutions in the FtsK gamma DNA-recognition helix are impaired in DNA binding.: GCA_001636425_00001; GCA_001636425_03271; GCA_001636425_03272; GCA_001636425_03273; GCA_001636425_04681
Mixed, incl. Mismatch repair, and Chromosome: GCA_001636425_00047; GCA_001636425_00059; GCA_001636425_00078; GCA_001636425_00092; GCA_001636425_00197; GCA_001636425_00245; GCA_001636425_00280; GCA_001636425_00420; GCA_001636425_00435; GCA_001636425_00454; GCA_001636425_00492; GCA_001636425_00556; GCA_001636425_00579; GCA_001636425_00642; GCA_001636425_00645; GCA_001636425_00646; GCA_001636425_00647; GCA_001636425_00783; GCA_001636425_00784; GCA_001636425_00814; GCA_001636425_00936; GCA_001636425_00937; GCA_001636425_01086; GCA_001636425_01471; GCA_001636425_01472; GCA_001636425_01495; GCA_001636425_01583; GCA_001636425_01584; GCA_001636425_01593; GCA_001636425_01679; GCA_001636425_01688; GCA_001636425_01690; GCA_001636425_01708; GCA_001636425_02225; GCA_001636425_02226; GCA_001636425_02830; GCA_001636425_02923; GCA_001636425_03038; GCA_001636425_03129; GCA_001636425_03164; GCA_001636425_03258; GCA_001636425_03263; GCA_001636425_03282; GCA_001636425_03283; GCA_001636425_03284; GCA_001636425_03285; GCA_001636425_03286; GCA_001636425_03287; GCA_001636425_03288; GCA_001636425_03304; GCA_001636425_03318; GCA_001636425_03341; GCA_001636425_04333; GCA_001636425_04334; GCA_001636425_04647; GCA_001636425_04657; GCA_001636425_04867; GCA_001636425_04910
Pfam phage integrase family: GCA_001636425_00583; GCA_001636425_02098; GCA_001636425_02149; GCA_001636425_04701; GCA_001636425_04911
Mismatch repair, and Chromosome: GCA_001636425_00047; GCA_001636425_00059; GCA_001636425_00092; GCA_001636425_00197; GCA_001636425_00245; GCA_001636425_00280; GCA_001636425_00420; GCA_001636425_00435; GCA_001636425_00454; GCA_001636425_00492; GCA_001636425_00556; GCA_001636425_00579; GCA_001636425_00642; GCA_001636425_00783; GCA_001636425_00784; GCA_001636425_00814; GCA_001636425_00936; GCA_001636425_00937; GCA_001636425_01086; GCA_001636425_01471; GCA_001636425_01472; GCA_001636425_01495; GCA_001636425_01583; GCA_001636425_01584; GCA_001636425_01593; GCA_001636425_01679; GCA_001636425_01708; GCA_001636425_02225; GCA_001636425_02226; GCA_001636425_02830; GCA_001636425_02923; GCA_001636425_03038; GCA_001636425_03129; GCA_001636425_03164; GCA_001636425_03258; GCA_001636425_03263; GCA_001636425_03282; GCA_001636425_03283; GCA_001636425_03284; GCA_001636425_03285; GCA_001636425_03286; GCA_001636425_03287; GCA_001636425_03288; GCA_001636425_03304; GCA_001636425_03318; GCA_001636425_03341; GCA_001636425_04333; GCA_001636425_04334; GCA_001636425_04647; GCA_001636425_04657; GCA_001636425_04867; GCA_001636425_04910
Mixed, incl. Chromosome segregation, and Helix-turn-helix XRE-family like proteins: GCA_001636425_04970; GCA_001636425_04971; GCA_001636425_04972; GCA_001636425_04973; GCA_001636425_04974; GCA_001636425_04975
Mismatch repair, and Chromosome: GCA_001636425_00047; GCA_001636425_00059; GCA_001636425_00092; GCA_001636425_00197; GCA_001636425_00245; GCA_001636425_00280; GCA_001636425_00420; GCA_001636425_00435; GCA_001636425_00454; GCA_001636425_00492; GCA_001636425_00556; GCA_001636425_00579; GCA_001636425_00642; GCA_001636425_00783; GCA_001636425_00784; GCA_001636425_00814; GCA_001636425_01086; GCA_001636425_01471; GCA_001636425_01472; GCA_001636425_01495; GCA_001636425_01583; GCA_001636425_01584; GCA_001636425_01593; GCA_001636425_01679; GCA_001636425_01708; GCA_001636425_02225; GCA_001636425_02226; GCA_001636425_02830; GCA_001636425_02923; GCA_001636425_03038; GCA_001636425_03129; GCA_001636425_03164; GCA_001636425_03258; GCA_001636425_03263; GCA_001636425_03283; GCA_001636425_03304; GCA_001636425_03318; GCA_001636425_03341; GCA_001636425_04333; GCA_001636425_04334; GCA_001636425_04647; GCA_001636425_04657; GCA_001636425_04867; GCA_001636425_04910
Mixed, incl. DNA replication: GCA_001636425_04942; GCA_001636425_04943; GCA_001636425_04944; GCA_001636425_04945; GCA_001636425_04946
Mixed, incl. FtsK/SpoIIIE family, and Replication-relaxation: GCA_001636425_02141; GCA_001636425_02142; GCA_001636425_02143; GCA_001636425_02144; GCA_001636425_02145; GCA_001636425_02146; GCA_001636425_02147
Mixed, incl. DNA replication, and DNA repair complex: GCA_001636425_00047; GCA_001636425_00059; GCA_001636425_00092; GCA_001636425_00197; GCA_001636425_00245; GCA_001636425_00280; GCA_001636425_00420; GCA_001636425_00435; GCA_001636425_00492; GCA_001636425_00556; GCA_001636425_00579; GCA_001636425_00642; GCA_001636425_00783; GCA_001636425_00784; GCA_001636425_01471; GCA_001636425_01472; GCA_001636425_01495; GCA_001636425_01583; GCA_001636425_01584; GCA_001636425_01593; GCA_001636425_01679; GCA_001636425_01708; GCA_001636425_02830; GCA_001636425_03038; GCA_001636425_03129; GCA_001636425_03164; GCA_001636425_03258; GCA_001636425_03263; GCA_001636425_03283; GCA_001636425_03304; GCA_001636425_03318; GCA_001636425_03341; GCA_001636425_04333; GCA_001636425_04334; GCA_001636425_04647; GCA_001636425_04910
Mixed, incl. FtsK/SpoIIIE family, and Replication-relaxation: GCA_001636425_00625; GCA_001636425_00626; GCA_001636425_00627; GCA_001636425_00628; GCA_001636425_00629; GCA_001636425_00630
DNA replication, and ATP-dependent activity, acting on DNA: GCA_001636425_00047; GCA_001636425_00059; GCA_001636425_00197; GCA_001636425_00245; GCA_001636425_00280; GCA_001636425_00420; GCA_001636425_00435; GCA_001636425_00492; GCA_001636425_00556; GCA_001636425_00579; GCA_001636425_00642; GCA_001636425_00783; GCA_001636425_00784; GCA_001636425_01471; GCA_001636425_01472; GCA_001636425_01495; GCA_001636425_01583; GCA_001636425_01584; GCA_001636425_01593; GCA_001636425_01679; GCA_001636425_01708; GCA_001636425_03038; GCA_001636425_03129; GCA_001636425_03164; GCA_001636425_03258; GCA_001636425_03263; GCA_001636425_03283; GCA_001636425_03304; GCA_001636425_03318; GCA_001636425_04647; GCA_001636425_04910
Mixed, incl. Formate metabolic process, and Peptidase dimerisation domain: GCA_001636425_00504; GCA_001636425_00505; GCA_001636425_00959; GCA_001636425_00960; GCA_001636425_00961; GCA_001636425_00962; GCA_001636425_02259; GCA_001636425_02436; GCA_001636425_02609; GCA_001636425_02610; GCA_001636425_02789; GCA_001636425_02901; GCA_001636425_02902; GCA_001636425_02932; GCA_001636425_03689; GCA_001636425_03690; GCA_001636425_03691; GCA_001636425_03692; GCA_001636425_03918; GCA_001636425_03919; GCA_001636425_03920; GCA_001636425_03938; GCA_001636425_03985; GCA_001636425_04565; GCA_001636425_04615; GCA_001636425_04616; GCA_001636425_04617; GCA_001636425_04618; GCA_001636425_04619; GCA_001636425_04821
Formate metabolic process, and Peptidase dimerisation domain: GCA_001636425_00959; GCA_001636425_00960; GCA_001636425_00961; GCA_001636425_00962; GCA_001636425_02259; GCA_001636425_02436; GCA_001636425_02789; GCA_001636425_02932; GCA_001636425_03689; GCA_001636425_03690; GCA_001636425_03691; GCA_001636425_03692; GCA_001636425_03918; GCA_001636425_03919; GCA_001636425_03920; GCA_001636425_03938; GCA_001636425_03985
Peptidase dimerisation domain: GCA_001636425_02259; GCA_001636425_02436; GCA_001636425_02932; GCA_001636425_03938; GCA_001636425_03985
Mixed, incl. 3-5 exonuclease activity, and DNA damage sensor activity: GCA_001636425_00059; GCA_001636425_00492; GCA_001636425_00556; GCA_001636425_00579; GCA_001636425_00642; GCA_001636425_00783; GCA_001636425_01471; GCA_001636425_01472; GCA_001636425_01583; GCA_001636425_01584; GCA_001636425_03283; GCA_001636425_04910
Histidine metabolism: GCA_001636425_00959; GCA_001636425_00960; GCA_001636425_00961; GCA_001636425_00962; GCA_001636425_02789
Mixed, incl. L-asparagine metabolic process, and Cyanoamino acid metabolism: GCA_001636425_00504; GCA_001636425_00505; GCA_001636425_02609; GCA_001636425_02610; GCA_001636425_02901; GCA_001636425_02902; GCA_001636425_04565; GCA_001636425_04615; GCA_001636425_04616; GCA_001636425_04617; GCA_001636425_04618; GCA_001636425_04619; GCA_001636425_04821
L-asparagine metabolic process, and Cyanoamino acid metabolism: GCA_001636425_00504; GCA_001636425_00505; GCA_001636425_02609; GCA_001636425_02610; GCA_001636425_02901; GCA_001636425_02902; GCA_001636425_04565; GCA_001636425_04821
Helix-hairpin-helix class 2 (Pol1 family) motifs, and Mismatch repair: GCA_001636425_00059; GCA_001636425_00556; GCA_001636425_00642; GCA_001636425_01583; GCA_001636425_01584; GCA_001636425_03283
Mixed, incl. Fumarase C C-terminus, and Asparaginase activity: GCA_001636425_04615; GCA_001636425_04616; GCA_001636425_04617; GCA_001636425_04618; GCA_001636425_04619
Mixed, incl. Aldo/keto reductase family, and Arginine catabolic process: GCA_001636425_00449; GCA_001636425_00450; GCA_001636425_00451; GCA_001636425_00452; GCA_001636425_00455; GCA_001636425_00750; GCA_001636425_00909; GCA_001636425_01004; GCA_001636425_01051; GCA_001636425_01070; GCA_001636425_01071; GCA_001636425_01073; GCA_001636425_01074; GCA_001636425_01075; GCA_001636425_01076; GCA_001636425_01234; GCA_001636425_01235; GCA_001636425_01236; GCA_001636425_01238; GCA_001636425_01239; GCA_001636425_01240; GCA_001636425_01254; GCA_001636425_01416; GCA_001636425_01421; GCA_001636425_01940; GCA_001636425_02008; GCA_001636425_02029; GCA_001636425_02030; GCA_001636425_02031; GCA_001636425_02032; GCA_001636425_02033; GCA_001636425_02036; GCA_001636425_02053; GCA_001636425_02054; GCA_001636425_02055; GCA_001636425_02374; GCA_001636425_02804; GCA_001636425_02805; GCA_001636425_02891; GCA_001636425_02892; GCA_001636425_03183; GCA_001636425_03224; GCA_001636425_03245; GCA_001636425_03246; GCA_001636425_03488; GCA_001636425_03489; GCA_001636425_03543; GCA_001636425_03544; GCA_001636425_03545; GCA_001636425_03659; GCA_001636425_04003; GCA_001636425_04098; GCA_001636425_04104; GCA_001636425_04105; GCA_001636425_04118; GCA_001636425_04224; GCA_001636425_04225; GCA_001636425_04659; GCA_001636425_04704; GCA_001636425_04816
Mixed, incl. Aldo/keto reductase family, and Lactoylglutathione lyase activity: GCA_001636425_00449; GCA_001636425_00450; GCA_001636425_00451; GCA_001636425_00452; GCA_001636425_00455; GCA_001636425_00750; GCA_001636425_01004; GCA_001636425_01051; GCA_001636425_01070; GCA_001636425_01071; GCA_001636425_01073; GCA_001636425_01074; GCA_001636425_01075; GCA_001636425_01076; GCA_001636425_01234; GCA_001636425_01235; GCA_001636425_01236; GCA_001636425_01238; GCA_001636425_01239; GCA_001636425_01240; GCA_001636425_01254; GCA_001636425_02029; GCA_001636425_02030; GCA_001636425_02031; GCA_001636425_02032; GCA_001636425_02033; GCA_001636425_02036; GCA_001636425_02053; GCA_001636425_02054; GCA_001636425_02055; GCA_001636425_02804; GCA_001636425_02805; GCA_001636425_03183; GCA_001636425_03488; GCA_001636425_03489; GCA_001636425_03659; GCA_001636425_04003; GCA_001636425_04098; GCA_001636425_04118; GCA_001636425_04704; GCA_001636425_04816
